One subsystem of EMBL GEMs Kangiella sediminilitoris KCTC 23892, a genome-scale metabolic model of Kangiella sediminilitoris KCTC 23892: 5 reactions and 5 genes.
The model file names no subsystems; reactions are grouped by the subsystem or pathway that their identifiers have in BiGG, VMH, KEGG or MetaCyc, so a group may be only a fragment of its pathway.

reaction | equation | compartment | EC | gene rule | PMID
Malic enzyme (NAD) | L-Malate + NAD+ => CO2 + NADH + Pyruvate | cytosol | 1.1.1.39 | WP_068988549.1 | -
Malic enzyme (NADP) | L-Malate + NADP+ => CO2 + NADPH + Pyruvate | cytosol | 1.1.1.40 | WP_068988549.1 | -
Inorganic diphosphatase | H2O + Diphosphate => H+ + 2 Phosphate | cytosol | 3.6.1.1 | WP_068992034.1 or WP_068992086.1 or WP_068992932.1 | -
Inorganic triphosphatase | H2O + Inorganic triphosphate => H+ + Phosphate + Diphosphate | cytosol | 3.6.1.25 | WP_068992034.1 or WP_068992086.1 | -
Phosphoenolpyruvate carboxykinase | ATP + Oxaloacetate => ADP + CO2 + Phosphoenolpyruvate | cytosol | 4.1.1.49 | WP_068991771.1 | -

Genes: WP_068988549.1, WP_068992034.1, WP_068992086.1, WP_068992932.1, WP_068991771.1

Subsystem: Anaplerotic Reactions